# Coenzyme metabolism > tetrapyrrol biosynthesis > heme synthesis and modification > heme oxygenase

Organism: Ostreococcus lucimarinus
Source: MapMan bin assignment (Mercator4 X4, Ensembl Plants 39)

Genes assigned to this bin (1):
- OSTLU_89558 (predicted protein)

Identifier: 7.12.5.2
Parent bin: Coenzyme metabolism > tetrapyrrol biosynthesis > heme synthesis and modification
